Fe-Mo cofactor biosynthesis in Streptococcus acidominimus

Class: Cofactor biosynthesis. Proteins placed by automatic annotation (unreviewed entries).

Other members. Genes: BU200_08875 (A0A1Q8EBI9), BU200_01850 (A0A1Q8EFC1)
